# Cell wall organisation > hemicellulose > xylan > modification and degradation

Organism: Lotus japonicus
Source: MapMan bin assignment (MapMan store resource 543)

Cell wall organisation > hemicellulose > xylan > modification and degradation > O-acetyltransferase (RWA) (2):
lotjagi4g1v0025400, lotjagi4g1v0333700

Cell wall organisation > hemicellulose > xylan > modification and degradation > xylan O-acetyltransferase (XOAT) (10):
lotjagi1g1v0074100, lotjagi1g1v0076700, lotjagi1g1v0443000, lotjagi1g1v0445800, lotjagi3g1v0043000, lotjagi3g1v0194400, lotjagi3g1v0198300, lotjagi3g1v0198500, lotjagi6g1v0076400, lotjagi6g1v0079700

Cell wall organisation > hemicellulose > xylan > modification and degradation > glucuronoxylan 4-O-methyltransferase (1):
lotjagi3g1v0336000

Cell wall organisation > hemicellulose > xylan > modification and degradation > endo-beta-1,4-xylanase (2):
- lotjagi1g1v0364800
- lotjagi5g1v0039300

Identifier: 21.2.2.2
Parent bin: Cell wall organisation > hemicellulose > xylan
Child terms with annotated genes: Cell wall organisation > hemicellulose > xylan > modification and degradation > O-acetyltransferase (RWA) (2); Cell wall organisation > hemicellulose > xylan > modification and degradation > xylan O-acetyltransferase (XOAT) (10); Cell wall organisation > hemicellulose > xylan > modification and degradation > glucuronoxylan 4-O-methyltransferase (1); Cell wall organisation > hemicellulose > xylan > modification and degradation > endo-beta-1,4-xylanase (2)
